One subsystem of EMBL GEMs Pseudomonas rhizosphaerae DSM 16299, a genome-scale metabolic model of Pseudomonas rhizosphaerae DSM 16299: 4 reactions and 3 genes.
The model file names no subsystems; reactions are grouped by the subsystem or pathway that their identifiers have in BiGG, VMH, KEGG or MetaCyc, so a group may be only a fragment of its pathway.

1. FRD5, EC 1.3.99.1
   Fumarate + Menaquinol 6 → Succinate + Menaquinone 6  (cytosol)

2. Pyruvate carboxylase, EC 6.4.1.1
   ATP + Bicarbonate + Pyruvate → ADP + H+ + Oxaloacetate + Phosphate  (cytosol)
   Genes: WP_043192108.1

3. Pyruvate dehydrogenase (dihydrolipoamide dehydrogenase) reversible, EC 1.8.1.4
   NAD+ + Dihydrolipoamide → H+ + NADH + Lipoamide  (cytosol)
   Genes: WP_043190628.1

4. Oxoglutarate dehydrogenase (lipoamide), EC 1.2.4.2
   2-Oxoglutarate + H+ + Lipoamide ⇌ CO2 + S Succinyldihydrolipoamide  (cytosol)
   Genes: WP_043190634.1

Genes: WP_043190634.1, WP_043192108.1, WP_043190628.1

Subsystem: TCA cycle